Organism: Elaeis guineensis
Source: OilpalmCyc enzyme list, placed on PMN pathways by enzyme name (computationally predicted pathway/genome database)

Steps:
1. ammonium + L-glutamate + ATP => H+ + L-glutamine + ADP + phosphate (EC 6.3.1.2)
   enzyme: glutamine synthetase, encoded by p5.00_sc00103_p0059, p5.00_sc00108_p0043, p5.00_sc00058_p0071, p5.00_sc00140_p0052, p5.00_sc00017_p0082, p5.00_sc00001_p0655, p5.00_sc00004_p0350, p5.00_sc01250_p0001
2. 2-oxoglutarate + L-glutamine + 2 reduced ferredoxin [iron-sulfur] cluster + 2 H+ => 2 L-glutamate + 2 oxidized ferredoxin [iron-sulfur] cluster (EC 1.4.7.1)
   enzyme: glutamate synthase (ferredoxin), encoded by p5.00_sc00022_p0073, p5.00_sc00032_p0041
3. L-glutamine + 2-oxoglutarate + NADH + H+ => 2 L-glutamate + NAD+ (EC 1.4.1.14)
   enzyme: glutamate synthase, encoded by p5.00_sc00126_p0025, p5.00_sc00001_p0300

Genes (12): p5.00_sc00103_p0059, p5.00_sc00108_p0043, p5.00_sc00058_p0071, p5.00_sc00140_p0052, p5.00_sc00017_p0082, p5.00_sc00001_p0655, p5.00_sc00004_p0350, p5.00_sc01250_p0001, p5.00_sc00022_p0073, p5.00_sc00032_p0041, p5.00_sc00126_p0025, p5.00_sc00001_p0300

This is the pathway superpathway of ammonia assimilation (plants)

Identifier: PWY-3282
Synonyms: GS/GOGAT pathway
Pathway class: Ammonia Assimilation
Sub-pathways: ammonia assimilation cycle II; ammonia assimilation cycle I
Evidence in the reference record: curator inference

Summary (from the reference record of this pathway):
The primary nitrogen assimilation routes in photosynthetic eukaryotes and prokaryotes are nitrogen fixation, nitrate assimilation, and ammonia assimilation. Ammonia is liberated by photorespiration, protein and amino acid metabolism, and the breakdown of nitrogen transport compounds. The rate of ammonia generation during photorespiration is about 10 times the rate of nitrate assimilation. The ammonia released from photorespiration is immediately re-assimilated via the ammonia assimilation cycle. The net result of this cycle is the conversion of one molecule of ammonia to one molecule of glutamate at the expense of one ATP molecule. The pathway includes two steps catalyzed by glutamine synthetase (GS) and glutamate synthase (also known as glutamine oxoglutarate aminotansferase or GOGAT), and thus is often referred to as the GS/GOGAT pathway. Two types of GOGAT are known in photosynthetic organisms - NADH-dependent, and ferredoxin-dependent. NADH-GOGAT is found in the nucleus of vascular plants, fungi, and diatoms. The ferredoxin-dependent enzyme is only found in Cyanobacteria and photosynthetic eukaryotes. Plants possess both enzymes. An NADPH-dependent version of GOGAT is found in non-photosynthetic bacteria and archaea (see ammonia assimilation cycle III).
